# Protein biosynthesis > ribosome biogenesis > small ribosomal subunit (SSU) > SSU processome

Organism: Saccharum spontaneum
Source: MapMan bin assignment (PLAZA 5.0)

Protein biosynthesis > ribosome biogenesis > small ribosomal subunit (SSU) > SSU processome > pre-40S ribosomal subunit nuclear assembly (78):
Sspon.01G0009410-1A, Sspon.01G0009410-2B, Sspon.01G0009410-3D, Sspon.01G0024120-1A, Sspon.01G0024120-2B, Sspon.01G0024120-3C, Sspon.01G0033340-1A, Sspon.01G0033340-1P, Sspon.01G0034980-1B, Sspon.01G0034980-1P, Sspon.01G0046690-1B, Sspon.01G0046690-1P, Sspon.01G0046690-2D, Sspon.01G0055640-1C, Sspon.01G0055640-2D, Sspon.02G0002760-1A, Sspon.02G0002760-2C, Sspon.02G0002860-1A, Sspon.02G0002860-2C, Sspon.02G0020160-1A, Sspon.02G0020160-2B, Sspon.02G0020160-3C, Sspon.02G0020160-4D, Sspon.02G0026160-1A, Sspon.02G0026160-2B,
Sspon.02G0026160-3C, Sspon.02G0026160-4D, Sspon.02G0026810-1A, Sspon.02G0026810-2B, Sspon.02G0052800-1C, Sspon.02G0058940-1D, Sspon.03G0021220-1A, Sspon.03G0021220-2B, Sspon.03G0021220-2P, Sspon.03G0021220-3D, Sspon.03G0021250-2D, Sspon.03G0025180-1A, Sspon.03G0025180-2C, Sspon.03G0025180-3D, Sspon.03G0036080-1B, Sspon.03G0036080-2D, Sspon.03G0040190-1C, Sspon.03G0040190-1P, Sspon.04G0004340-4D, Sspon.04G0004370-1A, Sspon.04G0004370-2D, Sspon.04G0011480-1A, Sspon.04G0011480-1P, Sspon.04G0011480-2B, Sspon.04G0011480-3C,
Sspon.04G0011480-4D, Sspon.05G0000610-1A, Sspon.05G0000610-2D, Sspon.05G0000620-1A, Sspon.05G0001790-1A, Sspon.05G0003900-1A, Sspon.05G0004280-1A, Sspon.05G0004280-2B, Sspon.05G0023350-1B, Sspon.05G0023350-2D, Sspon.05G0036830-1D, Sspon.06G0023710-1B, Sspon.07G0013400-1A, Sspon.07G0013400-2B, Sspon.07G0019130-1A, Sspon.07G0019130-2B, Sspon.08G0001540-1A, Sspon.08G0001540-1P, Sspon.08G0001540-2B, Sspon.08G0001540-3C, Sspon.08G0001540-4D, Sspon.08G0002500-2B, Sspon.08G0002500-3C, Sspon.08G0005020-1A, Sspon.08G0010860-1A,
Sspon.08G0010860-2B, Sspon.08G0010860-3C, Sspon.08G0019420-1B

Protein biosynthesis > ribosome biogenesis > small ribosomal subunit (SSU) > SSU processome > pre-40S ribosomal subunit nuclear export (14):
Sspon.01G0039770-3D, Sspon.03G0001650-1T, Sspon.03G0001650-2B, Sspon.01G0054370-1C, Sspon.02G0033580-1B, Sspon.01G0039770-1B, Sspon.01G0039770-1P, Sspon.03G0030450-2C, Sspon.03G0001650-4D, Sspon.03G0030450-1B, Sspon.02G0002780-2B, Sspon.02G0002780-1A, Sspon.01G0039770-2C, Sspon.02G0033580-2C

Identifier: 17.1.3.2
Parent bin: Protein biosynthesis > ribosome biogenesis > small ribosomal subunit (SSU)
Child terms with annotated genes: Protein biosynthesis > ribosome biogenesis > small ribosomal subunit (SSU) > SSU processome > pre-40S ribosomal subunit nuclear assembly (78); Protein biosynthesis > ribosome biogenesis > small ribosomal subunit (SSU) > SSU processome > pre-40S ribosomal subunit nuclear export (14)
